Organism: Tinamus guttatus. Proteins placed by automatic annotation (unreviewed entries).

Member: 3-hydroxyisobutyryl-CoA hydrolase (EC 3.1.2.4). Genes: N309_14571 (A0A099Z1N4)
  3-hydroxy-2-methylpropanoyl-CoA + H2O = 3-hydroxy-2-methylpropanoate + CoA + H(+) [RHEA:20888]

Pathway: L-valine degradation (amino-acid degradation) in Tinamus guttatus.
